A KEGG organism pathway
Organism: Polycladomyces abyssicola (Prokaryotes > Bacteria > Bacilli > Polycladomyces)
Genes are placed on KEGG's reference pathway by orthology. The organism may not use every step.

## Reactions
Adipyl-CoA => 5-Carboxy-2-pentenoyl-CoA. Adipyl-CoA + FAD <=> 5-Carboxy-2-pentenoyl-CoA + FADH2 (R06943, EC 1.3.99.-). Catalysed by acyl-CoA dehydrogenase: JIR001_23770.
5-Carboxy-2-pentenoyl-CoA => (3S)-3-Hydroxyadipyl-CoA. 5-Carboxy-2-pentenoyl-CoA + H2O <=> (3S)-3-Hydroxyadipyl-CoA (R06942, EC 4.2.1.17). Catalysed by enoyl-CoA hydratase: JIR001_05300.
(3S)-3-Hydroxyadipyl-CoA => 3-Oxoadipyl-CoA. (3S)-3-Hydroxyadipyl-CoA + NAD+ <=> 3-Oxoadipyl-CoA + NADH + H+ (R06941, EC 1.1.1.35). Catalysed by 3-hydroxyacyl-CoA dehydrogenase: JIR001_23780.

This pathway is Caprolactam degradation - Polycladomyces abyssicola.
KEGG pathway pabs00930
Class: Metabolism > Xenobiotics biodegradation and metabolism
